Organism: Aspergillus wentii DTO 134E9. Proteins placed by automatic annotation (unreviewed entries).

Sub-pathway: GMP from XMP (L-Gln route)
Step 1 of 1: GMP synthase (glutamine-hydrolyzing) (EC 6.3.5.2). Genes: ASPWEDRAFT_45667 (A0A1L9R591)
  XMP + L-glutamine + ATP + H2O = GMP + L-glutamate + AMP + diphosphate + 2 H(+) [RHEA:11680]

Pathway: GMP biosynthesis (purine metabolism) in Aspergillus wentii DTO 134E9.
